Organism: Rattus norvegicus (translated from human by orthology)
Evidence: text mining, prediction, high-throughput screens or automatic expansion of pathway diagrams; not curated as such by hand

Text-mined or predicted regulation:
- Transcription factors without a cited paper, each regulates transcription of [this gene product]: A0A8I5ZMQ8, Egr1, Esr1, Ets1, Mitf, Tal1, Tfap2c [PAZAR, DoRothEA confidence D]; Ep300 [ENCODE-distal]; Lyl1 [ReMap, DoRothEA confidence D]; Spi1 [HOCOMOCO, PAZAR, DoRothEA confidence C]

Target: Cd244l1
Identifier: F1LME3